A KEGG organism pathway
Organism: Vulcanisaeta souniana (Prokaryotes > Archaea > Thermoproteota > Vulcanisaeta)
Projected from a reference pathway through KEGG orthologs, so not all of it need apply to this organism.
Only part of this genome's gene assignments is listed here.

[Genes]
tfb_1 (Vsou_11540): transcription initiation factor TFIIB [K03124]
Vsou_00300: transcription factor [K03136]
Vsou_19410: DEAD/DEAH box helicase [K10844; EC 5.6.2.3]

The pathway described above: Basal transcription factors - Vulcanisaeta souniana
KEGG pathway vso03022
Class: Genetic Information Processing > Transcription
